coumarin biosynthesis (via 2-coumarate)

Organism: Musa acuminata
Source: BananaCyc enzyme list, placed on PMN pathways by enzyme name (computationally predicted pathway/genome database)

Reaction steps:
1. H+ + trans-cinnamate + dioxygen + NADPH => H2O + NADP+ + 2-coumarate (EC 1.14.13.14; TRANS-CINNAMATE-2-MONOOXYGENASE-RXN)
   no enzyme is linked to this step in the database
2. UDP-α-D-glucose + 2-coumarate => H+ + trans-β-D-glucosyl-2-hydroxycinnamate + UDP (EC 2.4.1.114; 2.4.1.114-RXN)
   enzyme: o-coumarate glucosyltransferase, encoded by MA11_G21870, MA06_G28780, MA06_G29080, MA03_G16170, MA03_G31760
3. trans-β-D-glucosyl-2-hydroxycinnamate => cis-β-D-glucosyl-2-hydroxycinnamate (EC 5.2.1; RXN-8035)
   no enzyme is linked to this step in the database
4. cis-β-D-glucosyl-2-hydroxycinnamate + H2O => coumarinate + D-glucopyranose (EC 3.2.1.21; RXN-8036)
   no enzyme is linked to this step in the database
5. H+ + coumarinate => coumarin + H2O (RXN-8037; spontaneous)

Genes (5): MA11_G21870, MA06_G28780, MA06_G29080, MA03_G16170, MA03_G31760

Identifier: PWY-5176
Pathway class: Coumarins Biosynthesis
Linked pathways: trans-cinnamate -> phenylpropanoid biosynthesis, initial reactions
Evidence in the reference record: experimental
References: PMID 15579073, 16472213, 15579072, 4153528, 13917373, 16661155, 14458750, 13753452, 5921806, 16656000, 5836500, 16662108, 13673026

Summary (from the reference record of this pathway):
ARACYC The presence of this pathway in Arabidopsis has been inferred based on the observation of o- and p-coumarate in Arabidopsis metabolite profilies (Sumner, personal communication). METACYC General background: A widespread group of phenolics in plants termed coumarins constitute lactones of phenylpropanoids with a 2H-benzopyran-2-one nucleus. At least 1000 natural occurring coumarins, among them about 300 simple coumarins have been found in many families of higher plants with an especially high number of structural variations encountered in the Apiaceae. The biosynthesis of the simplest member described in this pathway, i.e. coumarin represents both the specific compound and serves as an eponym of the entire compound class. Coumarin belongs to the most common coumarins in plants. The numerous pharmacological and physiological effects of coumarin and its more complex derivatives such as the furanocoumarins and prenylated coumarins have drawn significant interest of researchers across different scientific areas. Coumarins are known to exhibit anti-inflammatory as well as antioxidant activities and often serve as model compounds for synthetic drugs [PMID 15579073] [PMID 16472213]. Moreover, extensive research into their pharmacological and therapeutic properties for many years has resulted in the acknowledgment of their therapeutic role in the treatment of cancer [PMID 15579072]. About the pathway: In contrast to most of the coumarins, which are biosynthesized through 4-coumaric acid and umbelliferone, the formation of coumarin occurs via 2-coumaric acid [PMID 4153528]. In general phenylalanine and trans-cinnamic acid are considered the precursor for the coumarin biosynthesis but Stoker [PMID 13917373] also reported the formation of coumarin from cis-cinnamic acid. Although free coumarin is found in small amounts in plants their β-glucoside(s) is the predominant accumulating compound. The corresponding glucosyltransferase has been partially purified from and characterized in Melilotus alba [PMID 16661155]. Interestingly, the formed trans-2-coumarate β-D-glucoside was not accepted as substrate for the subsequent β-glucosidase reaction. The enzyme only catalyzed the cis-isomer, i.e. coumarinic acid β-D-glucoside (also referred to as bound coumarin - [PMID 14458750]) forming coumarinate [PMID 13753452]. The way the isomerization occurs is not entirely resolved. While there is strong evidence that the trans-cis isomerization occurs spontaneously by means of UV-light [PMID 5921806] [PMID 16656000] the existence of a light-induced isomerase enzyme system has not been ruled out. Stoker [PMID 5836500] presented evidence for the involvement of an isomerase system in this process and found that plants kept in daylight or in the dark did not significantly differ with regard to the amount of coumarin. The last step of the pathway is the spontaneous lactonization of coumarinate forming coumarin. The typical 'hay' smell of coumarin is only found when plants are wounded. It has been established that the glucosylated coumarins accumulate in the vacuole while the β-glucosidase is located to the extraplasmatic space [PMID 16662108]. Hence, the physical contact of the enzyme and its substrate (coumarin glucosides) only occurs after the breakup of the cell and its organelles. Coumarin itself is not a dead end product but is rather readily further metabolized [PMID 13673026].
